Hydrogen sulfide biosynthesis in Leptospira jelokensis

Class: Sulfur metabolism. Proteins placed by automatic annotation (unreviewed entries).

Sub-pathway: hydrogen sulfide from sulfite (NADPH route)
Step 1 of 1: assimilatory sulfite reductase (NADPH) (EC 1.8.1.2). Genes: cysI (EHQ62_05055, A0A4Z0ZVU6)
  hydrogen sulfide + 3 NADP(+) + 3 H2O = sulfite + 3 NADPH + 4 H(+) [RHEA:13801]
